GMP biosynthesis in Pontivivens ytuae

Class: Purine metabolism. Proteins placed by automatic annotation (unreviewed entries).

Sub-pathway: GMP from XMP (L-Gln route)
Step 1 of 1: GMP synthase (glutamine-hydrolyzing) (EC 6.3.5.2). Genes: guaA (I0K15_03095, A0A7S9LT85)
  XMP + L-glutamine + ATP + H2O = GMP + L-glutamate + AMP + diphosphate + 2 H(+) [RHEA:11680]
